Phenylacetate degradation in Pseudomonas laurylsulfativorans

Class: Aromatic compound metabolism. Proteins placed by automatic annotation (unreviewed entries).

Member: phenylacetate--CoA ligase (EC 6.2.1.30). Genes: B0D71_13860 (A0A2S3VMX8)
  2-phenylacetate + ATP + CoA = phenylacetyl-CoA + AMP + diphosphate [RHEA:20956]
